Oxidoreductases: acting on a sulfur group of donors (EC 1.8) in the metabolic network rhea_NEIMB of Neisseria meningitidis serogroup B (strain ATCC BAA-335 / MC58)

- assimilatory sulfite reductase (NADPH): hydrogen sulfide + 3 NADP(+) + 3 H2O <=> 3 NADPH + 4 H(+) + sulfite [generic compartment 1]. Genes:  ,  or  , . EC 1.8.1.2
- peptide-methionine (S)-S-oxide reductase: [thioredoxin]-dithiol + L-methionyl-(S)-S-oxide-[protein] <=> [thioredoxin]-disulfide + L-methionyl-[protein] + H2O [generic compartment 1]. Genes: NMB0044. EC 1.8.4.11
- protein-disulfide reductase: [protein]-disulfide + NADH <=> [protein]-dithiol + NAD(+) [generic compartment 1]. Genes: NMB1519. EC 1.8.1.8
- protein-disulfide reductase: [protein]-disulfide + NADPH <=> [protein]-dithiol + NADP(+) [generic compartment 1]. Genes: NMB1519. EC 1.8.1.8
- peptide-methionine (S)-S-oxide reductase: [thioredoxin]-dithiol + L-methionine (S)-S-oxide <=> [thioredoxin]-disulfide + L-methionine + H2O [generic compartment 1]. Genes: NMB0044. EC 1.8.4.11
- adenylyl-sulfate reductase (thioredoxin): [thioredoxin]-dithiol + adenosine 5'-phosphosulfate <=> [thioredoxin]-disulfide + AMP + sulfite [generic compartment 1]. Genes:  , . EC 1.8.4.10
- peptide-methionine (R)-S-oxide reductase: [thioredoxin]-dithiol + L-methionyl-(R)-S-oxide-[protein] <=> [thioredoxin]-disulfide + L-methionyl-[protein] + H2O [generic compartment 1]. Genes: NMB0044. EC 1.8.4.12
